MapMan bin: Solute transport > carrier-mediated transport > MFS superfamily > OATP organic anion transporter
Species: Chondrus crispus
Database: MapMan bin assignment (Mercator4 X4, Ensembl Plants 39)
Identifier: 24.2.2.12
Parent bin: Solute transport > carrier-mediated transport > MFS superfamily

Genes assigned to this bin (1):
- CHC_T00006213001 (hypothetical protein)
